Protein biosynthesis > ribosome biogenesis > large ribosomal subunit (LSU) > LSU proteome > component RPL13a
Populus trichocarpa, MapMan bin assignment (PLAZA 5.0)

Identifier: 17.1.2.1.14
Parent bin: Protein biosynthesis > ribosome biogenesis > large ribosomal subunit (LSU) > LSU proteome

Genes assigned to this bin (3):
- LOC18095225 (60S ribosomal protein L13a-2)
- LOC7471141 (60S ribosomal protein L13a-4)
- LOC7461285 (60S ribosomal protein L13a-4)
